Pathway: Vitamin B6 metabolism - Methylacidiphilum caldifontis
KEGG pathway mcao00750
Organism: Methylacidiphilum caldifontis (Prokaryotes > Bacteria > Verrucomicrobiota > Methylacidiphilum)
The steps and any description are KEGG's general ones. This genome's genes are matched to them by orthology.
Class: Metabolism > Metabolism of cofactors and vitamins

## Reactions
* 3-Amino-2-oxopropyl phosphate => Pyridoxine phosphate. 3-Amino-2-oxopropyl phosphate + 1-Deoxy-D-xylulose 5-phosphate <=> Pyridoxine phosphate + Orthophosphate + 2 H2O (R05838, EC 2.6.99.2). Catalysed by pyridoxine 5-phosphate synthase: IT6_02840.
* Pyridoxine phosphate => Pyridoxal phosphate. Pyridoxine phosphate + Oxygen <=> Hydrogen peroxide + Pyridoxal phosphate (R00278, EC 1.4.3.5). Catalysed by pyridoxamine 5'-phosphate oxidase: pdxH (IT6_01040).
* O-Phospho-4-hydroxy-L-threonine => 4-Hydroxy-L-threonine. O-Phospho-4-hydroxy-L-threonine + H2O <=> 4-Hydroxy-L-threonine + Orthophosphate (R05086, EC 4.2.3.1). Catalysed by threonine synthase: IT6_00600, IT6_02915.
* Pyridoxine <=> Pyridoxal. Pyridoxine + Oxygen <=> Pyridoxal + Hydrogen peroxide (R01711, EC 1.4.3.5). Catalysed by pyridoxamine 5'-phosphate oxidase: pdxH.
* Pyridoxamine phosphate => Pyridoxal phosphate. Pyridoxamine phosphate + H2O + Oxygen <=> Pyridoxal phosphate + Ammonia + Hydrogen peroxide (R00277, EC 1.4.3.5). Catalysed by pyridoxamine 5'-phosphate oxidase: pdxH.
* Pyridoxamine <=> Pyridoxal. Pyridoxamine + H2O + Oxygen <=> Pyridoxal + Ammonia + Hydrogen peroxide (R01710, EC 1.4.3.5). Catalysed by pyridoxamine 5'-phosphate oxidase: pdxH.
